# Amino acid metabolism > serine group amino acid biosynthesis > non-photorespiratory serine > phosphoserine aminotransferase

Organism: Solanum lycopersicum
Source: MapMan bin assignment (MapMan store resource 539)

Genes assigned to this bin (1):
- LOC101254553 (phosphoserine aminotransferase 2, chloroplastic-like)

Identifier: 4.4.1.2
Parent bin: Amino acid metabolism > serine group amino acid biosynthesis > non-photorespiratory serine
